# Integrated stress response (ISR) signaling pathway - Pseudothermotoga lettingae
KEGG pathway tle04156
Organism: Pseudothermotoga lettingae (Prokaryotes > Bacteria > Thermotogota > Pseudothermotoga)
Projected from a reference pathway through KEGG orthologs, so not all of it need apply to this organism.
Class: Cellular Processes > Cell growth and death

Genes:
* Tlet_R0003: tRNA-Met [K14230]
* Tlet_R0039: tRNA-Met [K14230]
* Tlet_R0042: tRNA-Met [K14230]
* Tlet_0014: chaperone protein DnaK [K04043]
* Tlet_0317: chaperonin GroEL [K04077; EC 5.6.1.7]
